Cell wall organisation > hemicellulose > heteromannan > modification and degradation > endo-beta-1,4-mannanase
Oryza sativa Japonica Group, MapMan bin assignment (MapMan store resource 541)

Identifier: 21.2.3.2.2
Parent bin: Cell wall organisation > hemicellulose > heteromannan > modification and degradation

Genes assigned to this bin (9):
LOC107276043, LOC4326178, LOC4327860, LOC4330839, LOC4334653, LOC4340863, LOC4349615, LOC9266557, LOC9271116
